Stat5b
Organism: Rattus norvegicus (translated from human by orthology)
Evidence: text mining, prediction, high-throughput screens or automatic expansion of pathway diagrams; not curated as such by hand
Identifier: A0A0G2JSR4

Text-mined or predicted regulation:
1. Egf acts on Stat5b [BEL-Large-Corpus, REACH; PMID 11751923, 12429742, 12767047, 19630967]
2. Cdk2 acts on Stat5b [NetworKIN; PMID 17570479]
3. Gsk3b acts on Stat5b [NetworKIN; PMID 17570479]
4. Mapk8 acts on Stat5b [NetworKIN; PMID 17570479]
5. Stat5b induces transcription of Stat5b [ExTRI; PMID 10628751, 12588773, 14532269, 20378540]
6. A6HJ62 induces transcription of Stat5b [ExTRI; PMID 15043997, 17997837, 21542777]
7. Cebpb (CCAAT/enhancer-binding protein beta) induces transcription of Stat5b [ENCODE-distal, ExTRI; PMID 21542777]
8. Transcription factors without a cited paper, each regulates transcription of Stat5b: A0A0G2JSI8, Rara [RegNetwork, TRED, DoRothEA confidence D]; A0A8I5ZMQ8, Egr1, Ets1, Fos, Spi1 [PAZAR, DoRothEA confidence D]; A6IXY6, A6JL60, A6K7B1, A6KID6, E2f6, Ep300, Foxa1, Hnf4g, Jund, Maff, Rxra, Sp1 [ENCODE-distal]; E2f4 [HOCOMOCO, PAZAR, DoRothEA confidence C]; Hnf4a [ENCODE-distal, PAZAR, DoRothEA confidence D]